Mitochondrial translation elongation

Organism: Gallus gallus
Source: Reactome R-GGA-5389840; GO: mitochondrial translational elongation (GO:0070125)

Inferred computationally, by protein orthology, from the curated human pathway; names of forms and residue numbers follow that pathway's proteins.

PMID: 22959417, 22172991, 19962410

Part of: Mitochondrial translation

Steps:

(1) 55S ribosome with peptidyl-tRNA in A site binds GFM1:GTP
Inputs: 55S ribosome:mRNA:tRNA:peptidyl-tRNA at A-site [mitochondrial inner membrane] + GFM1:GTP [mitochondrial matrix]
Outputs: 55S ribosome:mRNA:tRNA:peptidyl-tRNA:GFM1:GTP [mitochondrial inner membrane]
Where:
  55S ribosome:mRNA:tRNA:peptidyl-tRNA at A-site = complex of peptidyl-tRNA with elongated peptide, Ghost homologue of fMet-tRNA(fMet), 55S ribosome, Ghost homologue of Polyadenylated mitochondrial mRNA
  55S ribosome = complex of 39S ribosomal subunit, 28S ribosomal subunit
  39S ribosomal subunit = complex of Ghost homologue of MRPL11, MRPL13, MRPL10, MRPL1, Ghost homologue of Mitochondrial 16S rRNA, MRPL3, MRPL54, MRPL48, MRPL46, MRPL40, MRPL57, MRPL44, MRPL49, MRPL51, Ghost homologue of MRPL34, MRPL55, MRPL35, MRPL15, MRPL24, MRPL42, MRPL19, MRPL22, MRPL47, Ghost homologue of MRPL33, MRPL14, MRPL16, 2 OXA1L, MRPL50, MRPL32(1-188), MRPL20, MRPL17, Ghost homologue of MRPL18, A0A8V0XMD7, Ghost homologue of MRPL4, MRPL58, Ghost homologue of MRPL36, MRPL27, MRPL12, MRPL21, MRPL38, MRPL39, MRPL28, MRPL37, MRPL2, MRPL53, GADD45GIP1, MRPL23, MRPL30, MRPL41, LOC121107538, Ghost homologue of MT-TV, MRPL45, MRPL43
  28S ribosomal subunit = complex of MRPS22, MRPS27, MRPS34, CHCHD1, DAP3, MRPS16, TPD52(72-187), MRPS23, MRPS33, MRPS35, MRPS17, MRPS14, MRPS2, MRPS21, MRPS7, MRPS26, MRPS24, MRPS31, MRPS12, MRPS6, MRPS18A,B,C, MRPS15, MRPS30, MRPS5, PTCD3, MRPS10, MRPS36, Ghost homologue of Mitochondrial 12S rRNA, MRPS25, MRPS9, MRPS11, Ghost homologue of AURKAIP1, ERAL1
  MRPS18A,B,C = any of MRPS18A, MRPS18C
  GFM1:GTP = complex of GTP, GFM1
  55S ribosome:mRNA:tRNA:peptidyl-tRNA:GFM1:GTP = complex of GFM1:GTP, peptidyl-tRNA with elongated peptide, Ghost homologue of fMet-tRNA(fMet), 55S ribosome, Ghost homologue of Polyadenylated mitochondrial mRNA
PMID: 15358359, 19716793, 2250005

Genes (78): A0A8V0XMD7, CHCHD1, DAP3, ERAL1, GADD45GIP1, GFM1, LOC121107538, MRPL1, MRPL10, MRPL12, MRPL13, MRPL14, MRPL15, MRPL16, MRPL17, MRPL19, MRPL2, MRPL20, MRPL21, MRPL22, MRPL23, MRPL24, MRPL27, MRPL28, MRPL3, MRPL30, MRPL32, MRPL35, MRPL37, MRPL38, MRPL39, MRPL40, MRPL41, MRPL42, MRPL43, MRPL44, MRPL45, MRPL46, MRPL47, MRPL48, MRPL49, MRPL50, MRPL51, MRPL53, MRPL54, MRPL55, MRPL57, MRPL58, MRPS10, MRPS11, MRPS12, MRPS14, MRPS15, MRPS16, MRPS17, MRPS18A, MRPS18C, MRPS2, MRPS21, MRPS22, MRPS23, MRPS24, MRPS25, MRPS26, MRPS27, MRPS30, MRPS31, MRPS33, MRPS34, MRPS35, MRPS36, MRPS5, MRPS6, MRPS7, MRPS9, OXA1L, PTCD3, TPD52